# Spliceosome - Mya arenaria (softshell)
KEGG pathway maea03040
Organism: Mya arenaria (softshell) (Eukaryotes > Animals > other Protostomes > Mollusks)
The steps and any description are KEGG's general ones. This genome's genes are matched to them by orthology.
Only part of this genome's gene assignments is listed here.
Class: Genetic Information Processing > Transcription

After transcription, eukaryotic mRNA precursors contain protein-coding exons and noncoding introns. In the following splicing, introns are excised and exons are joined by a macromolecular complex, the spliceosome. The standard spliceosome is made up of five small nuclear ribonucleoproteins (snRNPs), U1, U2, U4, U5, and U6 snRNPs, and several spliceosome-associated proteins (SAPs). Spliceosomes are not a simple stable complex, but a dynamic family of particles that assemble on the mRNA precursor and help fold it into a conformation that allows transesterification to proceed. Various spliceosome forms (e.g. A-, B- and C-complexes) have been identified.

## Genes
128207731: heat shock cognate 71 kDa protein-like [K03283]
128212885: heat shock protein 70 B2-like [K03283]
128213339: heat shock protein 70 B2-like [K03283]
128213341: heat shock protein 70 B2-like [K03283]
128216971: heat shock protein 70 B2-like [K03283]
128216972: heat shock protein 70 B2-like [K03283]
128217039: heat shock protein 70 B2-like [K03283]
128218169: heat shock protein 70 B2-like [K03283]
128227684: heat shock protein 70 B2-like [K03283]
128234721: heat shock 70 kDa protein cognate 4 isoform X1 [K03283]
128208863: SNW domain-containing protein 1-like [K06063]
128213975: peptidyl-prolyl cis-trans isomerase E-like [K09564; EC 5.2.1.8]
128203754: peptidyl-prolyl cis-trans isomerase H-like [K09567; EC 5.2.1.8]
128232691: pre-mRNA-processing factor 19-like [K10599; EC 2.3.2.27]
128245030: small nuclear ribonucleoprotein-associated protein B-like [K11086]
128242192: small nuclear ribonucleoprotein Sm D1-like [K11087]
128230140: small nuclear ribonucleoprotein Sm D3-like [K11088]
128231186: U1 small nuclear ribonucleoprotein A-like [K11091]
128213493: U2 small nuclear ribonucleoprotein A'-like [K11092]
128231941: U1 small nuclear ribonucleoprotein 70 kDa-like [K11093]
128232079: U1 small nuclear ribonucleoprotein 70 kDa-like [K11093]
128231952: U1 small nuclear ribonucleoprotein C-like [K11095]
128207271: small nuclear ribonucleoprotein Sm D2 [K11096]
128236467: small nuclear ribonucleoprotein E-like [K11097]
128217735: small nuclear ribonucleoprotein F [K11098]
128211039: probable small nuclear ribonucleoprotein G [K11099]
128209831: U4/U6.U5 tri-snRNP-associated protein 1-like [K11984]
128224231: U6 snRNA-associated Sm-like protein LSm2 [K12621]
128218358: U6 snRNA-associated Sm-like protein LSm3 [K12622]
128228618: U6 snRNA-associated Sm-like protein LSm3 [K12622]
128214500: U6 snRNA-associated Sm-like protein LSm4 [K12623]
128219022: U6 snRNA-associated Sm-like protein LSm5 [K12624]
128219023: U6 snRNA-associated Sm-like protein LSm5 [K12624]
128228790: U6 snRNA-associated Sm-like protein LSm6 [K12625]
128228827: U6 snRNA-associated Sm-like protein LSm6 [K12625]
128221617: U6 snRNA-associated Sm-like protein LSm7 [K12626]
128221618: U6 snRNA-associated Sm-like protein LSm7 [K12626]
128222154: U6 snRNA-associated Sm-like protein LSm7 [K12626]
128222627: U6 snRNA-associated Sm-like protein LSm7 [K12626]
128216703: U6 snRNA-associated Sm-like protein LSm8 [K12627]
128222879: U4/U6 small nuclear ribonucleoprotein Prp4-like [K12662]
128216657: peptidyl-prolyl cis-trans isomerase-like 1 [K12733; EC 5.2.1.8]
128234561: heterogeneous nuclear ribonucleoprotein A1-like isoform X1 [K12741]
128236172: heterogeneous nuclear ribonucleoprotein A2 homolog 1-like isoform X1 [K12741]
128240075: heterogeneous nuclear ribonucleoprotein A1-like isoform X1 [K12741]
128214610: LOW QUALITY PROTEIN: probable ATP-dependent RNA helicase DDX46 [K12811; EC 5.6.2.7]
128223946: spliceosome RNA helicase DDX39B [K12812; EC 5.6.2.7]
128224075: spliceosome RNA helicase DDX39B [K12812; EC 5.6.2.7]
128224687: LOW QUALITY PROTEIN: pre-mRNA-splicing factor ATP-dependent RNA helicase DHX16-like [K12813; EC 5.6.2.6]
128243327: pre-mRNA-splicing factor ATP-dependent RNA helicase PRP16-like [K12815; EC 5.6.2.6]
128236541: pre-mRNA-processing factor 17-like [K12816]
128218604: pre-mRNA-splicing factor 18-like [K12817]
128220035: uncharacterized protein LOC128220035 [K12818; EC 5.6.2.6]
128220036: LOW QUALITY PROTEIN: uncharacterized protein LOC128220036 [K12818; EC 5.6.2.6]
128220224: uncharacterized protein LOC128220224 [K12818; EC 5.6.2.6]
128220225: uncharacterized protein LOC128220225 [K12818; EC 5.6.2.6]
128233481: ATP-dependent RNA helicase DHX8-like isoform X1 [K12818; EC 5.6.2.6]
128212121: pre-mRNA-splicing factor SLU7-like [K12819]
128212143: pre-mRNA-splicing factor SLU7-like [K12819]
128211180: LOW QUALITY PROTEIN: putative pre-mRNA-splicing factor ATP-dependent RNA helicase PRP1 [K12820; EC 5.6.2.6]
128211819: putative pre-mRNA-splicing factor ATP-dependent RNA helicase PRP1 [K12820; EC 5.6.2.6]
128231544: pre-mRNA-processing factor 40 homolog A-like isoform X1 [K12821]
128236168: pre-mRNA-processing factor 40 homolog A-like isoform X1 [K12821]
128208087: RNA-binding protein 25-like [K12822]
128211355: transcription elongation regulator 1-like [K12824]
128220308: splicing factor 3A subunit 1-like [K12825]
128230194: splicing factor 3A subunit 2-like [K12826]
128236577: splicing factor 3A subunit 3-like [K12827]
128236718: splicing factor 3A subunit 3-like [K12827]
128208162: splicing factor 3B subunit 1-like isoform X1 [K12828]
128232849: splicing factor 3B subunit 1-like isoform X1 [K12828]
128209466: splicing factor 3B subunit 2-like [K12829]
128222569: splicing factor 3B subunit 2-like [K12829]
128243213: splicing factor 3B subunit 3-like [K12830]
128245432: splicing factor 3B subunit 4-like [K12831]
128206174: splicing factor 3B subunit 6-like [K12833]
128218436: PHD finger-like domain-containing protein 5A [K12834]
128219307: PHD finger-like domain-containing protein 5A [K12834]
128239149: ATP-dependent RNA helicase DDX42-like [K12835; EC 5.6.2.7]
128235047: splicing factor U2AF 35 kDa subunit-like isoform X1 [K12836]
128242541: splicing factor U2AF 50 kDa subunit-like isoform X1 [K12837]
128211265: poly(U)-binding-splicing factor PUF60-like isoform X1 [K12838]
128211341: poly(U)-binding-splicing factor PUF60-like isoform X1 [K12838]
128206643: survival of motor neuron-related-splicing factor 30-like [K12839]
128216414: splicing factor 45-like [K12840]
128214798: calcium homeostasis endoplasmic reticulum protein-like [K12841]
128219066: U2 snRNP-associated SURP motif-containing protein-like isoform X1 [K12842]
128219849: U2 snRNP-associated SURP motif-containing protein-like isoform X1 [K12842]
128228842: U4/U6 small nuclear ribonucleoprotein Prp3-like [K12843]
128222962: U4/U6 small nuclear ribonucleoprotein Prp31-like [K12844]
128242926: NHP2-like protein 1 [K12845]
128211866: U4/U6.U5 small nuclear ribonucleoprotein 27 kDa protein-like [K12846]
128221912: U4/U6.U5 tri-snRNP-associated protein 2-like [K12847]
128226680: zinc finger matrin-type protein 2-like [K12848]
128212886: pre-mRNA-splicing factor 38A-like [K12849]
128213343: pre-mRNA-splicing factor 38A-like [K12849]
128224021: pre-mRNA-splicing factor 38B-like [K12850]
128234286: 116 kDa U5 small nuclear ribonucleoprotein component-like [K12852]
128211543: U5 small nuclear ribonucleoprotein 200 kDa helicase-like [K12854; EC 5.6.2.6]
128206419: pre-mRNA-processing factor 6-like [K12855]
128206933: pre-mRNA-processing factor 6-like [K12855]
128231192: pre-mRNA-processing-splicing factor 8 [K12856]
128204248: U5 small nuclear ribonucleoprotein 40 kDa protein-like [K12857]
128236511: probable ATP-dependent RNA helicase DDX23 [K12858; EC 5.6.2.7]
128229957: thioredoxin-like protein 4A [K12859]
128237433: cell division cycle 5-like protein isoform X1 [K12860]
128238259: cell division cycle 5-like protein isoform X1 [K12860]
128245418: pre-mRNA-splicing factor SPF27-like [K12861]
128227932: pleiotropic regulator 1-like [K12862]
128220409: spliceosome-associated protein CWC15 homolog [K12863]
128243496: beta-catenin-like protein 1 [K12864]
128217613: polyglutamine-binding protein 1-like [K12865]
128222775: pre-mRNA-splicing factor SYF1-like [K12867]
128238160: pre-mRNA-splicing factor syf2-like [K12868]
128207996: crooked neck-like protein 1 [K12869]
128209824: crooked neck-like protein 1 [K12869]
128218111: pre-mRNA-splicing factor ISY1 homolog [K12870]
128235377: coiled-coil domain-containing protein 12-like [K12871]
128242781: pre-mRNA-splicing factor RBM22-like [K12872]
128244685: pre-mRNA-splicing factor RBM22-like [K12872]
128220938: protein BUD31 homolog [K12873]
128213510: RNA helicase aquarius-like [K12874]
128228608: RNA-binding protein 8A-like [K12876]
128214155: protein mago nashi homolog 2 [K12877]
128214189: protein mago nashi homolog 2 [K12877]
128212925: THO complex subunit 1-like [K12878]
128226537: THO complex subunit 2-like isoform X1 [K12879]
128211410: THO complex subunit 3-like [K12880]
128220319: THO complex subunit 4-A-like [K12881]
128225057: THO complex subunit 4-like [K12881]
128229080: nuclear cap-binding protein subunit 1-like [K12882]
128219948: nuclear cap-binding protein subunit 2-like isoform X1 [K12883]
128220480: nuclear cap-binding protein subunit 2-like [K12883]
128218808: RNA-binding motif protein, X chromosome-like isoform X1 [K12885]
128227929: heterogeneous nuclear ribonucleoprotein K homolog isoform X1 [K12886]
128232218: serine/arginine-rich splicing factor 1-like [K12890]
128246731: serine/arginine-rich splicing factor 2-like [K12891]
128231680: serine/arginine-rich splicing factor 3-like [K12892]
128232835: serine/arginine-rich splicing factor 3-like isoform X1 [K12892]
128207429: serine/arginine-rich splicing factor 5-like isoform X1 [K12893]
128207430: serine-arginine protein 55-like isoform X1 [K12893]
128208204: serine-arginine protein 55-like [K12893]
128208992: serine-arginine protein 55-like isoform X1 [K12893]
128209019: serine-arginine protein 55-like isoform X1 [K12893]
128209042: serine/arginine-rich splicing factor 6-like isoform X1 [K12893]
128209816: serine/arginine-rich splicing factor 5-like isoform X1 [K12893]
128209817: serine-arginine protein 55-like [K12893]
128229712: uncharacterized protein LOC128229712 [K12896]
128231408: serine/arginine-rich splicing factor 7-like [K12896]
128232098: probable splicing factor, arginine/serine-rich 6 isoform X1 [K12896]
128231128: transformer-2 protein homolog alpha-like isoform X1 [K12897]
128211784: serine/arginine-rich splicing factor 10-like isoform X1 [K12900]
128209876: eukaryotic initiation factor 4A-III [K13025; EC 5.6.2.7]
128206846: splicing factor 1-like [K13095]
128231257: RNA-binding protein cabeza-like [K13098]
128217300: G-patch domain and KOW motifs-containing protein-like [K13101]
128233641: BUD13 homolog [K13106]
128218853: RNA-binding motif protein, X-linked 2-like [K13107]
128236667: uncharacterized protein LOC128236667 [K13108]
128239381: uncharacterized protein LOC128239381 [K13108]
128231946: THO complex subunit 5 homolog [K13174]
128231839: THO complex subunit 6 homolog [K13175]
128217653: THO complex subunit 7 homolog [K13176]
128210034: U1 spliceosomal RNA [K14276]
128212572: U1 spliceosomal RNA [K14276]
128212573: U1 spliceosomal RNA [K14276]
128212574: U1 spliceosomal RNA [K14276]
128212576: U1 spliceosomal RNA [K14276]
128212577: U1 spliceosomal RNA [K14276]
128212578: U1 spliceosomal RNA [K14276]
128212579: U1 spliceosomal RNA [K14276]
128212580: U1 spliceosomal RNA [K14276]
128212581: U1 spliceosomal RNA [K14276]
128212582: U1 spliceosomal RNA [K14276]
128212583: U1 spliceosomal RNA [K14276]
128212584: U1 spliceosomal RNA [K14276]
128212585: U1 spliceosomal RNA [K14276]
128212587: U1 spliceosomal RNA [K14276]
128212588: U1 spliceosomal RNA [K14276]
128212589: U1 spliceosomal RNA [K14276]
128212590: U1 spliceosomal RNA [K14276]
128212591: U1 spliceosomal RNA [K14276]
128212592: U1 spliceosomal RNA [K14276]
128212593: U1 spliceosomal RNA [K14276]
128212594: U1 spliceosomal RNA [K14276]
128212595: U1 spliceosomal RNA [K14276]
128212596: U1 spliceosomal RNA [K14276]
128212598: U1 spliceosomal RNA [K14276]
128212599: U1 spliceosomal RNA [K14276]
128212600: U1 spliceosomal RNA [K14276]
128212601: U1 spliceosomal RNA [K14276]
128212602: U1 spliceosomal RNA [K14276]
128212603: U1 spliceosomal RNA [K14276]
128212604: U1 spliceosomal RNA [K14276]
128212605: U1 spliceosomal RNA [K14276]
128212606: U1 spliceosomal RNA [K14276]
128212607: U1 spliceosomal RNA [K14276]
128212609: U1 spliceosomal RNA [K14276]
128212610: U1 spliceosomal RNA [K14276]
128212611: U1 spliceosomal RNA [K14276]
128212612: U1 spliceosomal RNA [K14276]
128212613: U1 spliceosomal RNA [K14276]
128212614: U1 spliceosomal RNA [K14276]
128212615: U1 spliceosomal RNA [K14276]
128212616: U1 spliceosomal RNA [K14276]
128212617: U1 spliceosomal RNA [K14276]
128212618: U1 spliceosomal RNA [K14276]
128212620: U1 spliceosomal RNA [K14276]
128212621: U1 spliceosomal RNA [K14276]
128212622: U1 spliceosomal RNA [K14276]
128212623: U1 spliceosomal RNA [K14276]
128212624: U1 spliceosomal RNA [K14276]
128212627: U1 spliceosomal RNA [K14276]
128212628: U1 spliceosomal RNA [K14276]
128212629: U1 spliceosomal RNA [K14276]
128212630: U1 spliceosomal RNA [K14276]
128212631: U1 spliceosomal RNA [K14276]
128212633: U1 spliceosomal RNA [K14276]
128212634: U1 spliceosomal RNA [K14276]
128212635: U1 spliceosomal RNA [K14276]
128212636: U1 spliceosomal RNA [K14276]
128212637: U1 spliceosomal RNA [K14276]
128212638: U1 spliceosomal RNA [K14276]
128212639: U1 spliceosomal RNA [K14276]
128212640: U1 spliceosomal RNA [K14276]
128212641: U1 spliceosomal RNA [K14276]
128212642: U1 spliceosomal RNA [K14276]
128212644: U1 spliceosomal RNA [K14276]
128212645: U1 spliceosomal RNA [K14276]
128215607: U1 spliceosomal RNA [K14276]
128215617: U1 spliceosomal RNA [K14276]
128215618: U1 spliceosomal RNA [K14276]
128224958: U1 spliceosomal RNA [K14276]
128233164: U1 spliceosomal RNA [K14276]
128210039: U2 spliceosomal RNA [K14277]
128212660: U2 spliceosomal RNA [K14277]
128212661: U2 spliceosomal RNA [K14277]
128233112: U2 spliceosomal RNA [K14277]
128233123: U2 spliceosomal RNA [K14277]
128233124: U2 spliceosomal RNA [K14277]
128233125: U2 spliceosomal RNA [K14277]
128233126: U2 spliceosomal RNA [K14277]
128233127: U2 spliceosomal RNA [K14277]
128233128: U2 spliceosomal RNA [K14277]
128233129: U2 spliceosomal RNA [K14277]
128233130: U2 spliceosomal RNA [K14277]
128233131: U2 spliceosomal RNA [K14277]
128233132: U2 spliceosomal RNA [K14277]
128233133: U2 spliceosomal RNA [K14277]
128233134: U2 spliceosomal RNA [K14277]
128233136: U2 spliceosomal RNA [K14277]
128233137: U2 spliceosomal RNA [K14277]
128233138: U2 spliceosomal RNA [K14277]
128233139: U2 spliceosomal RNA [K14277]
128233140: U2 spliceosomal RNA [K14277]
128233141: U2 spliceosomal RNA [K14277]
128233142: U2 spliceosomal RNA [K14277]
128233143: U2 spliceosomal RNA [K14277]
128239487: U2 spliceosomal RNA [K14277]
128241941: U2 spliceosomal RNA [K14277]
128241942: U2 spliceosomal RNA [K14277]
128203799: U4 spliceosomal RNA [K14278]
128203800: U4 spliceosomal RNA [K14278]
128203801: U4 spliceosomal RNA [K14278]
128203802: U4 spliceosomal RNA [K14278]
128203803: U4 spliceosomal RNA [K14278]
128203804: U4 spliceosomal RNA [K14278]
128203805: U4 spliceosomal RNA [K14278]
128203806: U4 spliceosomal RNA [K14278]
128203807: U4 spliceosomal RNA [K14278]
128203808: U4 spliceosomal RNA [K14278]
128203809: U4 spliceosomal RNA [K14278]
128203810: U4 spliceosomal RNA [K14278]
128203811: U4 spliceosomal RNA [K14278]
128203812: U4 spliceosomal RNA [K14278]
128203813: U4 spliceosomal RNA [K14278]
128203814: U4 spliceosomal RNA [K14278]
128203815: U4 spliceosomal RNA [K14278]
128203816: U4 spliceosomal RNA [K14278]
128203818: U4 spliceosomal RNA [K14278]
128203819: U4 spliceosomal RNA [K14278]
128210035: U4 spliceosomal RNA [K14278]
128210036: U4 spliceosomal RNA [K14278]
128210037: U4 spliceosomal RNA [K14278]
128210041: U4 spliceosomal RNA [K14278]
128210042: U4 spliceosomal RNA [K14278]
128210043: U4 spliceosomal RNA [K14278]
128212662: U4 spliceosomal RNA [K14278]
128212663: U4 spliceosomal RNA [K14278]
128241943: U4 spliceosomal RNA [K14278]
128241944: U4 spliceosomal RNA [K14278]
128210038: U5 spliceosomal RNA [K14279]
128215608: U5 spliceosomal RNA [K14279]
128215609: U5 spliceosomal RNA [K14279]
128215611: U5 spliceosomal RNA [K14279]
128215612: U5 spliceosomal RNA [K14279]
128215613: U5 spliceosomal RNA [K14279]
128215620: U5 spliceosomal RNA [K14279]
128225273: U5 spliceosomal RNA [K14279]
128225304: U5 spliceosomal RNA [K14279]
128229428: U5 spliceosomal RNA [K14279]
128241945: U5 spliceosomal RNA [K14279]
128245162: U5 spliceosomal RNA [K14279]
128245163: U5 spliceosomal RNA [K14279]
128245164: U5 spliceosomal RNA [K14279]
128245165: U5 spliceosomal RNA [K14279]
128245166: U5 spliceosomal RNA [K14279]
128245167: U5 spliceosomal RNA [K14279]
128245168: U5 spliceosomal RNA [K14279]
128245169: U5 spliceosomal RNA [K14279]
128245170: U5 spliceosomal RNA [K14279]
128245171: U5 spliceosomal RNA [K14279]
128245172: U5 spliceosomal RNA [K14279]
128245173: U5 spliceosomal RNA [K14279]
128245174: U5 spliceosomal RNA [K14279]
128245175: U5 spliceosomal RNA [K14279]
128245176: U5 spliceosomal RNA [K14279]
128245184: U5 spliceosomal RNA [K14279]
128245196: U5 spliceosomal RNA [K14279]
128245208: U5 spliceosomal RNA [K14279]
128207050: U6 spliceosomal RNA [K14280]
128218619: U6 spliceosomal RNA [K14280]
128218620: U6 spliceosomal RNA [K14280]
128218621: U6 spliceosomal RNA [K14280]
128218622: U6 spliceosomal RNA [K14280]
128218623: U6 spliceosomal RNA [K14280]
128218624: U6 spliceosomal RNA [K14280]
128218637: U6 spliceosomal RNA [K14280]
128218638: U6 spliceosomal RNA [K14280]
128224965: U6 spliceosomal RNA [K14280]
128245177: U6 spliceosomal RNA [K14280]
128245178: U6 spliceosomal RNA [K14280]
128245179: U6 spliceosomal RNA [K14280]
128245180: U6 spliceosomal RNA [K14280]
128245181: U6 spliceosomal RNA [K14280]
128245182: U6 spliceosomal RNA [K14280]
128245183: U6 spliceosomal RNA [K14280]
128245185: U6 spliceosomal RNA [K14280]
128245187: U6 spliceosomal RNA [K14280]
128245188: U6 spliceosomal RNA [K14280]
128245189: U6 spliceosomal RNA [K14280]
128245190: U6 spliceosomal RNA [K14280]
128245191: U6 spliceosomal RNA [K14280]
128245192: U6 spliceosomal RNA [K14280]
128245193: U6 spliceosomal RNA [K14280]
128245194: U6 spliceosomal RNA [K14280]
128245195: U6 spliceosomal RNA [K14280]
128245198: U6 spliceosomal RNA [K14280]
128239845: pre-mRNA-splicing factor CWC25 homolog [K28450]
128239923: pre-mRNA-splicing factor CWC25 homolog [K28450]
128236930: splicing factor YJU2-like [K28527]
